Lipoprotein biosynthesis (diacylglyceryl transfer) in Marinimicrobium koreense

Class: Protein modification. Proteins placed by automatic annotation (unreviewed entries).

Member: phosphatidylglycerol--prolipoprotein diacylglyceryl transferase (EC 2.5.1.145). Genes: lgt (EDC38_2009, A0A3N1NYX6)
  L-cysteinyl-[prolipoprotein] + a 1,2-diacyl-sn-glycero-3-phospho-(1'-sn-glycerol) = an S-1,2-diacyl-sn-glyceryl-L-cysteinyl-[prolipoprotein] + sn-glycerol 1-phosphate + H(+) [RHEA:56712]
